Regulon: ATE2F2 targets
Species: Arabidopsis thaliana
Database: PlantRegMap
Transcription factor gene: AT1G47870

Targets from ChIP-seq or literature (1):
EXP3
